Organism: Schrenkiella parvula
Source: MapMan bin assignment (PLAZA 5.0)

Genes assigned to this bin (3):
- Sp6g27720
- Sp4g16650
- Sp1g25650

MapMan bin: Lipid metabolism > lipid droplet-associated activities > lipid droplet biogenesis factor (SEIPIN)
Identifier: 5.9.1
Parent bin: Lipid metabolism > lipid droplet-associated activities
